Organism: Brachyspira pilosicoli 95/1000. Proteins placed by automatic annotation (unreviewed entries).

Member: 3-deoxy-8-phosphooctulonate synthase (EC 2.5.1.55). Genes: kdsA (BP951000_2279, D8IAC2)
  D-arabinose 5-phosphate + phosphoenolpyruvate + H2O = 3-deoxy-alpha-D-manno-2-octulosonate-8-phosphate + phosphate [RHEA:14053]
Member: 3-deoxy-manno-octulosonate cytidylyltransferase (EC 2.7.7.38). Genes: kdsB (BP951000_0951, D8ICS2)
  3-deoxy-alpha-D-manno-oct-2-ulosonate + CTP = CMP-3-deoxy-beta-D-manno-octulosonate + diphosphate [RHEA:23448]

Pathway: lipopolysaccharide biosynthesis (bacterial outer membrane biogenesis) in Brachyspira pilosicoli 95/1000.
